Organism: Leptospira koniambonensis. Proteins placed by automatic annotation (unreviewed entries).

Sub-pathway: iminoaspartate from L-aspartate (oxidase route)
Step 1 of 1: L-aspartate oxidase (EC 1.4.3.16). Genes: EHQ52_03460 (A0A4R9JC18)
  L-aspartate + O2 = iminosuccinate + H2O2 [RHEA:25876]

Sub-pathway: quinolinate from iminoaspartate
Step 1 of 1: quinolinate synthase (EC 2.5.1.72). Genes: nadA (EHQ52_10300, A0A4R9JAI1)
  iminosuccinate + dihydroxyacetone phosphate = quinolinate + phosphate + 2 H2O + H(+) [RHEA:25888]

Sub-pathway: nicotinate D-ribonucleotide from quinolinate
Step 1 of 1: nicotinate-nucleotide diphosphorylase (carboxylating) (EC 2.4.2.19). Genes: nadC (EHQ52_19615, A0A4R9J2T2)
  nicotinate beta-D-ribonucleotide + CO2 + diphosphate = quinolinate + 5-phospho-alpha-D-ribose 1-diphosphate + 2 H(+) [RHEA:12733]

Sub-pathway: deamido-NAD(+) from nicotinate D-ribonucleotide
Step 1 of 1: nicotinate-nucleotide adenylyltransferase (EC 2.7.7.18). Genes: nadD (EHQ52_18765, A0A4R9J1T9)
  nicotinate beta-D-ribonucleotide + ATP + H(+) = deamido-NAD(+) + diphosphate [RHEA:22860]

Sub-pathway: NAD(+) from deamido-NAD(+) (L-Gln route)
Step 1 of 1: NAD(+) synthase (glutamine-hydrolyzing) (EC 6.3.5.1). Genes: nadE (EHQ52_13865, A0A4R9J3R1)
  deamido-NAD(+) + L-glutamine + ATP + H2O = L-glutamate + AMP + diphosphate + NAD(+) + H(+) [RHEA:24384]

Pathway: NAD(+) biosynthesis (cofactor biosynthesis) in Leptospira koniambonensis.
